# RNA polymerase - Dehalobacter sp. CF
KEGG pathway dec03020
Organism: Dehalobacter sp. CF (Prokaryotes > Bacteria > Clostridia > Dehalobacter)
Genes are placed on KEGG's reference pathway by orthology. The organism may not use every step.
Class: Genetic Information Processing > Transcription

Genes
rpoB (DCF50_p1906): DNA-directed RNA polymerase beta subunit [K03043; EC 2.7.7.6]
rpoC (DCF50_p1905): DNA-directed RNA polymerase beta' subunit [K03046; EC 2.7.7.6]
DCF50_p1872: DNA-directed RNA polymerase alpha subunit [K03040; EC 2.7.7.6]
DCF50_p1449: DNA-directed RNA polymerase omega subunit [K03060; EC 2.7.7.6]
